D-alanine biosynthesis in Leucobacter massiliensis

Class: Amino-acid biosynthesis. Proteins placed by automatic annotation (unreviewed entries).

Sub-pathway: D-alanine from L-alanine
Step 1 of 1: alanine racemase (EC 5.1.1.1). Genes: B4915_06525 (A0A2S9QPH1)
  L-alanine = D-alanine [RHEA:20249]
